Galactose metabolism in Inhella inkyongensis

Class: Carbohydrate metabolism. Proteins placed by automatic annotation (unreviewed entries).

Member: UDP-glucose 4-epimerase (EC 5.1.3.2). Genes: HNQ51_001652 (A0A840S4F2)
  UDP-alpha-D-glucose = UDP-alpha-D-galactose [RHEA:22168]
